L-phenylalanine biosynthesis in Boudabousia marimammalium

Class: Amino-acid biosynthesis. Proteins placed by automatic annotation (unreviewed entries).

Sub-pathway: phenylpyruvate from prephenate
Step 1 of 1: prephenate dehydratase (EC 4.2.1.51). Genes: BM477_07955 (A0A1Q5PJ54)
  prephenate + H(+) = 3-phenylpyruvate + CO2 + H2O [RHEA:21648]
